Gravitropism under normal or artificial gravity environments

Organism: Cucumis melo
Source: Plant Reactome R-CML-9826798; GO: gravitropism (GO:0009630)

Inferred computationally, by protein orthology, from the curated rice pathway; names of forms and residue numbers follow that pathway's proteins.

Part of: Responses to stimuli: abiotic stimuli and stresses
Sub-pathways:
- Regulation of seed germination and coleoptile growth under submergence and normal gravity environment
- Root gravitropism
- Shoot gravitropism: development, growth, and architecture of shoot in response to gravity

Participating genes (sub-pathways included) (119): CCD7, CCD8, CmDLC, LOC103482707, LOC103482708, LOC103482841, LOC103483118, LOC103483673, LOC103484041, LOC103484042, LOC103484355, LOC103484598, LOC103485270, LOC103485376, LOC103486289, LOC103486585, LOC103486778, LOC103486988, LOC103486994, LOC103487788, LOC103487842, LOC103487881, LOC103488347, LOC103488791, LOC103488818, LOC103489254, LOC103490293, LOC103490354, LOC103490581, LOC103490987, LOC103491262, LOC103492165, LOC103492192, LOC103492201, LOC103492226, LOC103492286, LOC103492556, LOC103492696, LOC103493037, LOC103493553, LOC103493668, LOC103493754, LOC103493851, LOC103494122, LOC103494919, LOC103495217, LOC103495463, LOC103495717, LOC103496061, LOC103496253, LOC103497020, LOC103497023, LOC103497075, LOC103497941, LOC103499073, LOC103499539, LOC103499713, LOC103501341, LOC103501476, LOC103501600, LOC103502521, LOC103502624, LOC103502820, LOC103502912, LOC103503374, LOC103503931, LOC103504120, LOC103504550, LOC103504571, LOC103504619, MELO3C002754.2, MELO3C003812.2, MELO3C004181.2, MELO3C004208.2, MELO3C005396.2, MELO3C005719.2, MELO3C005783.2, MELO3C005795.2, MELO3C005972.2, MELO3C006552.2, MELO3C007155.2, MELO3C007809.2, MELO3C008299.2, MELO3C009676.2, MELO3C009677.2, MELO3C009892.2, MELO3C010349.2, MELO3C010773.2, MELO3C010775.2, MELO3C010985.2, MELO3C011052.2, MELO3C011576.2, MELO3C012248.2, MELO3C013141.2, MELO3C013923.2, MELO3C014324.2, MELO3C014527.2, MELO3C015456.2, MELO3C015804.2, MELO3C016281.2, MELO3C016333.2, MELO3C017414.2, MELO3C017624.2, MELO3C017638.2, MELO3C017848.2, MELO3C018049.2, MELO3C018720.2, MELO3C019102.2, MELO3C019799.2, MELO3C020701.2, MELO3C020719.2, MELO3C022917.2, MELO3C023310.2, MELO3C024175.2, MELO3C024482.2, MELO3C026951.2, MELO3C026955.2, MELO3C027083.2, MELO3C034031.2
Oryza sativa Japonica Group genes: CPK13, CPK5, RBOHE, RBOHF